EMBL GEMs Oblitimonas alkaliphila B4199: Glycine and Serine Metabolism
Organism: Oblitimonas alkaliphila B4199
5 reactions and 6 genes.
The model file names no subsystems; reactions are grouped by the subsystem or pathway that their identifiers have in BiGG, VMH, KEGG or MetaCyc, so a group may be only a fragment of its pathway.

reaction | equation | compartment | EC | gene rule | PMID
PGCD: Phosphoglycerate dehydrogenase | 3-Phospho-D-glycerate + NAD+ => 3-Phosphohydroxypyruvate + H+ + NADH | cytosol | 1.1.1.95 | serA | -
PSERT: Phosphoserine transaminase | 3-Phosphohydroxypyruvate + L-Glutamate => 2-Oxoglutarate + O-Phospho-L-serine | cytosol | 2.6.1.52 | serC or serC | -
PSP_L: Phosphoserine phosphatase (L-serine) | H2O + O-Phospho-L-serine => Phosphate + L-Serine | cytosol | 3.1.3.3 | AKN87_RS07665 or serB or yrfG | -
GHMT2r: Glycine hydroxymethyltransferase, reversible | L-Serine + 5,6,7,8-Tetrahydrofolate <=> Glycine + H2O + 5,10-Methylenetetrahydrofolate | cytosol | 2.1.2.1 | glyA or glyA | -
GLYAT: Glycine C-acetyltransferase | Acetyl-CoA + Glycine <=> L-2-Amino-3-oxobutanoate + CoA | cytosol | 2.3.1.37 | - | -